Organism: Sphingorhabdus SMR4y, genome GCF_002218195.1 (Alphaproteobacteria); 4 of 11 orthologous groups of one pathway present.

- Udk, Uridine kinase (COG0572; EC 2.7.1.48): SPHFLASMR4Y_RS11430 (WP_089133658.1, 206 aa)
- NrdB, Ribonucleotide reductase beta subunit (COG0208; EC 1.17.4.1): SPHFLASMR4Y_RS16760 (WP_089134571.1, 350 aa)
- NrdA, Ribonucleotide reductase alpha subunit (COG0209; EC 1.17.4.1): SPHFLASMR4Y_RS16750 (WP_089134569.1, 686 aa)
- Tdk, Thymidine kinase (COG1435; EC 2.7.1.21): SPHFLASMR4Y_RS02905 (WP_089132222.1, 192 aa)
Not found in this genome: Cdd (COG0295), SsnA (COG0402), Upp (COG0035), PyrR (COG2065), DeoA (COG0213), Udp (COG2820), URH1 (COG1957)

Pathway or system: Pyrimidine salvage.
